Organism: Glycine max
Source: SoyCyc table of 20230103 (computationally predicted pathway/genome database)

Steps:
1. uroporphyrinogen-III + 4 H+ => coproporphyrinogen III + 4 CO2 (EC 4.1.1.37)
   enzyme: uroporphyrinogen decarboxylase, encoded by Glyma.12G229700, Glyma.11G235400, Glyma.13G269900, Glyma.18G021500
2. coproporphyrinogen III + dioxygen + 2 H+ => protoporphyrinogen IX + 2 CO2 + 2 H2O (EC 1.3.3.3)
   enzyme: coproporphyrinogen III oxidase, encoded by Glyma.14G003200, CPO
3. protoporphyrinogen IX + 3 dioxygen => protoporphyrin IX + 3 hydrogen peroxide (EC 1.3.3.4)
   enzyme: protoporphyrinogen oxidase, encoded by Glyma.02G007232, Glyma.02G007166, Glyma.10G138600, Glyma.19G087600
4. ATP + protoporphyrin IX + Mg2+ + H2O => 3 H+ + Mg-protoporphyrin + phosphate + ADP (EC 6.6.1.1)
   enzyme: magnesium chelatase, encoded by Glyma.10G097800, Glyma.01G226700, Glyma.15G080200, Glyma.07G204300, Glyma.11G016000, Glyma.13G171800, Glyma.13G232500, Glyma.06G276150, Glyma.03G137000, Glyma.19G139300
5. S-adenosyl-L-methionine + Mg-protoporphyrin => S-adenosyl-L-homocysteine + magnesium-protoporphyrin IX 13-monomethyl ester (EC 2.1.1.11)
   enzyme: S-adenosyl-L-methionine:Mg-protoporphyrin IX methyltransferase, encoded by Glyma.08G007900, Glyma.05G200500
6. magnesium-protoporphyrin IX 13-monomethyl ester + dioxygen + NADPH + H+ => 131-hydroxy-magnesium-protoporphyrin IX 13-monomethyl ester + NADP+ + H2O (EC 1.14.13.81)
   enzyme: magnesium-protoporphyrin-IX 13-monomethyl ester,NADPH:oxygen monooxygenase, encoded by Glyma.11G201500, Glyma.03G119500, Glyma.18G049400, Glyma.19G123800
7. 131-hydroxy-magnesium-protoporphyrin IX 13-monomethyl ester + NADPH + H+ + dioxygen => 131-oxo-magnesium-protoporphyrin IX 13-monomethyl ester + NADP+ + 2 H2O (EC 1.14.13.81)
   enzyme: 131-hydroxy-magnesium-protoporphyrin IX 13-monomethyl ester 13-dehydrogenase, encoded by Glyma.11G201500, Glyma.03G119500, Glyma.18G049400, Glyma.19G123800
8. 131-oxo-magnesium-protoporphyrin IX 13-monomethyl ester + dioxygen + NADPH => 3,8-divinyl protochlorophyllide a + NADP+ + 2 H2O (EC 1.14.13.81)
   enzyme: 131-oxo-magnesium-protoporphyrin IX 13-monomethyl ester dehydrogenase, encoded by Glyma.11G201500, Glyma.03G119500, Glyma.18G049400, Glyma.19G123800
9. 3,8-divinyl protochlorophyllide a + NADPH + H+ + hν => NADP+ + 3,8-divinyl chlorophyllide a (EC 1.3.1.33)
   no enzyme is linked to this step in the database

Genes (26): Glyma.12G229700, Glyma.11G235400, Glyma.13G269900, Glyma.18G021500, Glyma.14G003200, CPO, Glyma.02G007232, Glyma.02G007166, Glyma.10G138600, Glyma.19G087600, Glyma.10G097800, Glyma.01G226700, Glyma.15G080200, Glyma.07G204300, Glyma.11G016000, Glyma.13G171800, Glyma.13G232500, Glyma.06G276150, Glyma.03G137000, Glyma.19G139300, Glyma.08G007900, Glyma.05G200500, Glyma.11G201500, Glyma.03G119500, Glyma.18G049400, Glyma.19G123800

The pathway described above is: 3,8-divinyl-chlorophyllide a biosynthesis I (aerobic, light-dependent)

Identifier: CHLOROPHYLL-SYN
Synonyms: light-dependent aerobic 3,8-divinyl-chlorophyllide a biosynthesis I; light-dependent aerobic chlorophyllide a biosynthesis I
Pathway class: Chlorophyllide a Biosynthesis
Linked pathways: chlorophyllide a -> chlorophyll a biosynthesis I; uroporphyrinogen-III -> tetrapyrrole biosynthesis I (from glutamate)
Evidence in the reference record: computational, experimental
References: PMID 1392602, 7889936, 20127142, 8616232

Summary (from the reference record of this pathway):
General Information: Chlorophyll is a green photosynthetic pigment found in photosynthetic plants, algae, and bacteria. Its name is derived from ancient Greek: chloros = green and phyllon = leaf. Chlorophyll absorbs mostly in the blue and, to a lesser extent, red portions of the electromagnetic spectrum, hence its intense green color. There are several variants of chlorophyll (for example, see chlorophyll cycle for the biosynthesis of chlorophyll b and bacteriochlorophyll a biosynthesis for the biosynthesis of bacteriochlorophyll a). T This pathway describes the formation of chlorophyllide a, an important intermediate in the biosynthesis of all chlorophylls. About This Pathway The biosynthetic pathway of chlorophylls begins with the condensation of eight molecules of 5-aminolevulinate (ALA, originating from L-glutamate) to uroporphyrinogen-III, the first cyclic tetrapyrrole (see tetrapyrrole biosynthesis I (from glutamate)). This compound is then sequentially converted to protoporphyrin IX, which is the branch-point intermediate to hemes and chlorophylls. The incorporation of Mg2+ into protoporphyrin IX occurs at the next step, resulting in the formation of Mg-protoporphyrin (MgP). A methyl transferase subsequently converts MgP into magnesium-protoporphyrin IX 13-monomethyl ester (MgPMME), which is the substrate for a cyclase reaction, involving molecular oxygen. The cyclase forms 3,8-divinyl protochlorophyllide a, an intermediate that contains a fifth ring (ring E), characteristic of all chlorophylls. Finally, a combined action by 3,8-divinyl protochlorophyllide a 8-vinyl-reductase (NADPH) and protochlorophyllide oxidoreductase results in the light-dependent formation of chlorophyllide a. This biosynthetic pathway, which occurs in all aerobic photosynthetic organisms, has been described through genetic analysis of bacterial mutants and in vitro reconstitution of individual reactions [PMID 9442890, 12242396, 14617630].
